Pathway: Monobactam biosynthesis - Bacteroides faecium
KEGG pathway bfc00261
Organism: Bacteroides faecium (Prokaryotes > Bacteria > Bacteroidota > Bacteroides)
Genes are placed on KEGG's reference pathway by orthology. The organism may not use every step.
Class: Metabolism > Biosynthesis of other secondary metabolites

Reactions:
L-Aspartate => 4-Phospho-L-aspartate. ATP + L-Aspartate <=> ADP + 4-Phospho-L-aspartate (R00480, EC 2.7.2.4). Catalysed by aspartate kinase: BacF7301_21530, BacF7301_24615; bifunctional aspartokinase / homoserine dehydrogenase 1: thrA (BacF7301_01040).
Sulfate => Adenylyl sulfate. ATP + Sulfate <=> Diphosphate + Adenylyl sulfate (R00529, EC 2.7.7.4). Catalysed by sulfate adenylyltransferase subunit 1: cysN (BacF7301_15870); sulfate adenylyltransferase subunit 2: cysD (BacF7301_15865).
Pyruvate + L-Aspartate 4-semialdehyde => (2S,4S)-4-Hydroxy-2,3,4,5-tetrahydrodipicolinate. L-Aspartate 4-semialdehyde + Pyruvate <=> (2S,4S)-4-Hydroxy-2,3,4,5-tetrahydrodipicolinate + H2O (R10147, EC 4.3.3.7). Catalysed by 4-hydroxy-tetrahydrodipicolinate synthase: BacF7301_18200.
(2S,4S)-4-Hydroxy-2,3,4,5-tetrahydrodipicolinate => 2,3,4,5-Tetrahydrodipicolinate. 2,3,4,5-Tetrahydrodipicolinate + NAD+ + H2O <=> (2S,4S)-4-Hydroxy-2,3,4,5-tetrahydrodipicolinate + NADH + H+ (R04198, EC 1.17.1.8). Catalysed by 4-hydroxy-tetrahydrodipicolinate reductase: dapB (BacF7301_05945).
(2S,4S)-4-Hydroxy-2,3,4,5-tetrahydrodipicolinate => 2,3,4,5-Tetrahydrodipicolinate. 2,3,4,5-Tetrahydrodipicolinate + NADP+ + H2O <=> (2S,4S)-4-Hydroxy-2,3,4,5-tetrahydrodipicolinate + NADPH + H+ (R04199, EC 1.17.1.8). Catalysed by 4-hydroxy-tetrahydrodipicolinate reductase: dapB.

Other genes on the map:
BacF7301_07785: aspartate-semialdehyde dehydrogenase [K00133; EC 1.2.1.11]
